Organism: Gloeophyllum trabeum ATCC 11539. Proteins placed by automatic annotation (unreviewed entries).

Member: thymidylate synthase (EC 2.1.1.45). Genes: GLOTRDRAFT_116116 (S7RPZ9)
  dUMP + (6R)-5,10-methylene-5,6,7,8-tetrahydrofolate = 7,8-dihydrofolate + dTMP [RHEA:12104]

Pathway: dTTP biosynthesis (pyrimidine metabolism) in Gloeophyllum trabeum ATCC 11539.
